Pathway: Base excision repair - Pyricularia oryzae
KEGG pathway mgr03410
Organism: Pyricularia oryzae (Eukaryotes > Fungi > Ascomycetes > Sordariomycetes)
Derived from the reference map by orthology, which does not show that the pathway is active here.
Class: Genetic Information Processing > Replication and repair

Base excision repair (BER) is the predominant DNA damage repair pathway for the processing of small base lesions, derived from oxidation and alkylation damages. BER is normally defined as DNA repair initiated by lesion-specific DNA glycosylases and completed by either of the two sub-pathways: short-patch BER where only one nucleotide is replaced and long-patch BER where 2-13 nucleotides are replaced. Each sub-pathway of BER relies on the formation of protein complexes that assemble at the site of the DNA lesion and facilitate repair in a coordinated fashion. This process of complex formation appears to provide an increase in specificity and efficiency to the BER pathway, thereby facilitating the maintenance of genome integrity by preventing the accumulation of highly toxic repair intermediates.

[Genes]
* MGG_00347: N-glycosylase/DNA lyase [K03660; EC 3.2.2.-, 4.2.99.18]
* MGG_00518: proliferating cell nuclear antigen [K04802]
* MGG_02302: HhH-GPD family base excision DNA repair protein [K10773; EC 3.2.2.-, 4.2.99.18]
* MGG_02459: DNA polymerase delta small subunit [K02328]
* MGG_03202: replication factor C subunit 5 [K10756]
* MGG_03204: replication factor C subunit 1 [K10754]
* MGG_03419: DNA-repair protein rad2 [K04799; EC 3.1.-.-]
* MGG_03632: uracil-DNA glycosylase [K03648; EC 3.2.2.27]
* MGG_03850: DNA polymerase epsilon catalytic subunit A [K02324; EC 2.7.7.7]
* MGG_04127: hypothetical protein [K03504]
* MGG_04389: replication factor C subunit 2 [K10755]
* MGG_06014: DNA repair protein Ntg1 [K10773; EC 3.2.2.-, 4.2.99.18]
* MGG_06176: hypothetical protein [K10862; EC 3.1.4.-]
* MGG_06190: DNA-3-methyladenine glycosylase [K01247; EC 3.2.2.21]
* MGG_06370: DNA ligase 1 [K10747; EC 6.5.1.1, 6.5.1.6, 6.5.1.7]
* MGG_06731: hypothetical protein [K03505]
* MGG_07058: hypothetical protein [K10863; EC 3.6.1.70, 3.6.1.71, 3.6.1.72]
* MGG_07222: DNA polymerase epsilon subunit B [K02325; EC 2.7.7.7]
* MGG_07526: replication factor C subunit 4 [K10755]
* MGG_08071: DNA polymerase delta catalytic subunit [K02327; EC 2.7.7.7]
* MGG_08613: polymerase 2 ADP-ribosyltransferase 2 [K10798, K28005; EC 2.4.2.-, 2.4.2.30]
* MGG_08913: DNA polymerase gamma [K02332; EC 2.7.7.7]
* MGG_09734: bifunctional polynucleotide phosphatase/kinase [K08073; EC 3.1.3.32, 2.7.1.78]
* MGG_10609: DNA-(apurinic or apyrimidinic site) lyase 1 [K10771; EC 3.1.11.2]
* MGG_11447: formamidopyrimidine-DNA glycosylase [K10563; EC 3.2.2.23, 4.2.99.18]
* MGG_11518: G/U mismatch-specific uracil DNA glycosylase [K20813; EC 3.2.2.29]
* MGG_13023: replication factor C subunit 3 [K10756]
